L-cysteine biosynthesis in Longibacter salinarum

Class: Amino-acid biosynthesis. Proteins placed by automatic annotation (unreviewed entries).

Sub-pathway: L-cysteine from L-homocysteine and L-serine
Step 1 of 2: cystathionine beta-synthase (EC 4.2.1.22). Genes: CRI94_07465 (A0A2A8CZR3)
  L-homocysteine + L-serine = L,L-cystathionine + H2O [RHEA:10112]
